Pyridoxal 5'-phosphate salvage in Methylorubrum rhodinum

Class: Cofactor metabolism. Proteins placed by automatic annotation (unreviewed entries).

Sub-pathway: pyridoxal 5'-phosphate from pyridoxine 5'-phosphate
Step 1 of 1: pyridoxal 5'-phosphate synthase (EC 1.4.3.5). Genes: pdxH (HNR00_002133, A0A840ZJE0)
  pyridoxine 5'-phosphate + O2 = pyridoxal 5'-phosphate + H2O2 [RHEA:15149]
  pyridoxamine 5'-phosphate + O2 + H2O = pyridoxal 5'-phosphate + H2O2 + NH4(+) [RHEA:15817]
